7,8-dihydroneopterin triphosphate biosynthesis in Wohlfahrtiimonas chitiniclastica SH04

Class: Cofactor biosynthesis. Proteins placed by automatic annotation (unreviewed entries).

Sub-pathway: 7,8-dihydroneopterin triphosphate from GTP
Step 1 of 1: GTP cyclohydrolase I (EC 3.5.4.16). Genes: folE (F387_00226, L8Y199)
  GTP + H2O = 7,8-dihydroneopterin 3'-triphosphate + formate + H(+) [RHEA:17473]
